Clusters of the STRING functional association network
Organism: Acidithiobacillus thiooxidans
Each line gives the genes, then the name.

mgtA, A6P07_15080, lpxH_1, GCA_002079865_02980, GCA_002079865_02981, GCA_002079865_02982 -> Mixed, incl. Glycosyl transferase 4-like, and UDP-2,3-diacylglucosamine hydrolase LpxH-like
rimO, YutI, nsrR, Aq_268, Ppk2, A6P07_15065, yohD, ppx, phoU, pstB, pstA, mnmA, A6M23_20495, fdx_1, hscB, iscA, iscU, iscS, iscR, trmJ, Ppk2-2, ppk, GCA_002079865_03215, pstS1, pstC1, pstA2, hflD, rlmE, A6M23_02550, A6M23_12435, xerD_5, A6P07_05905 -> Mixed, incl. Phosphate ion transport, and Iron-sulfur cluster assembly
rimO, YutI, nsrR, Aq_268, mnmA, A6M23_20495, fdx_1, hscB, iscA, iscU, iscS, iscR, trmJ, hflD, rlmE, A6M23_02550 -> Mixed, incl. Iron-sulfur cluster assembly, and Transcription regulator Rrf2
nsrR, Aq_268, mnmA, A6M23_20495, fdx_1, hscB, iscA, iscU, iscS, iscR, hflD -> Iron-sulfur cluster assembly, and Transcription regulator Rrf2
fdx_1, hscB, iscA, iscU, iscS -> [2Fe-2S] cluster assembly, and FeS cluster biogenesis
Ppk2, A6P07_15065, yohD, ppx, phoU, pstB, pstA, Ppk2-2, ppk, pstS1, pstC1, pstA2 -> Phosphate ion transport, and Polyphosphate kinase activity
phoU, pstB, pstA, pstS1, pstC1, pstA2 -> Phosphate ion transport
rplX, rplN, rpmC, rplP, rplW, rplC, rplJ -> rRNA-binding
Ppk2, A6P07_15065, ppx, Ppk2-2, ppk -> Polyphosphate kinase activity, and ATPase, nucleotide binding domain
GCA_002079865_00190, A6P07_00485, phnU, phnS, malK, GCA_002079865_00956, aqpZ2, gpr, potA, cysW, A6M23_20130, cyaY, Thyn1, A6M23_20105, A6M23_20100, csbC_4, ugpC, araQ, sugA, A6M23_03560, A6P07_14225, rbsC, rbsA, rbsB, rbsK, glpD, glpK, glpF, dhaK, xylB, A6M23_09980, WtpA -> Mixed, incl. ABC transporters, and MetI-like superfamily
GCA_002079865_00956, aqpZ2, gpr, csbC_4, ugpC, araQ, sugA, A6M23_03560, A6P07_14225, rbsC, rbsA, rbsB, rbsK, glpD, glpK, glpF, dhaK, xylB, A6M23_09980 -> Mixed, incl. Carbohydrate transport, and Major intrinsic protein
csbC_4, ugpC, araQ, sugA, A6M23_03560, A6P07_14225, rbsC, rbsA, rbsB, rbsK, xylB -> Mixed, incl. Carbohydrate transport, and Carbohydrate kinase, FGGY
csbC_4, ugpC, araQ, sugA, A6M23_03560 -> MetI-like superfamily, and Molybdate/tungstate binding, C-terminal
rbsC, rbsA, rbsB, rbsK, xylB -> Mixed, incl. Carbohydrate kinase, FGGY, and Phosphomethylpyrimidine kinase
GCA_002079865_00956, aqpZ2, gpr, glpD, glpK, glpF, dhaK -> Mixed, incl. Major intrinsic protein, and Alditol phosphate metabolic process
GCA_002079865_00190, A6P07_00485, phnU, phnS, malK, potA, cysW, A6M23_20130, cyaY, Thyn1, A6M23_20105, A6M23_20100, WtpA -> Mixed, incl. ABC-type transporter activity, and Ferric iron binding
GCA_002079865_00190, A6P07_00485, phnU, phnS, malK -> Mixed, incl. Histidine phosphatase superfamily, and Domain of unknown function (DUF4124)
A6M23_20130, cyaY, Thyn1, A6M23_20105, A6M23_20100 -> Mixed, incl. Ferric iron binding, and Glutathione disulfide oxidoreductase activity
Chst15, A6P07_19960, A6P07_19970, GCA_002079865_01129, nirQ_1, ssb_4, GCA_002079865_01132, GCA_002079865_01134, GCA_002079865_01135, GCA_002079865_01136, GCA_002079865_01137, GCA_002079865_01138, GCA_002079865_01139, GCA_002079865_01140, A6M23_06910, A6M23_05000, lex1, A6P07_09425, GCA_002079865_01910, nhaP2, A6P07_08405, A6M23_04225, rhlA, Chst15-2, gph_1, A6M23_18295, A6M23_18290, GCA_002079865_02764, A6P07_04025, htrA, alaS, A6M23_12510, rimL, A6M23_12500, GCA_002079865_03539, A6M23_12495, GCA_002079865_03678, GCA_002079865_03679, bepA, lolB, A6M23_02700, A6P07_01620, A6P07_01615, GCA_002079865_03689, degP_2, degP_3, GCA_002079865_04069, GCA_002079865_04218 -> Mostly uncharacterized, incl. Trypsin-like peptidase domain, and Sulfotransferase family
Chst15, A6P07_19960, A6P07_19970, GCA_002079865_01138, A6M23_06910, A6M23_05000, lex1, A6P07_09425, GCA_002079865_01910, nhaP2, A6M23_04225, rhlA, Chst15-2, GCA_002079865_02764, A6P07_04025, htrA, alaS, A6M23_12510, rimL, A6M23_12500, GCA_002079865_03539, A6M23_12495, GCA_002079865_03678, GCA_002079865_03679, bepA, lolB, A6M23_02700, A6P07_01620, A6P07_01615, GCA_002079865_03689, degP_2, degP_3, GCA_002079865_04069, GCA_002079865_04218 -> Mostly uncharacterized, incl. Trypsin-like peptidase domain, and Sulfotransferase family
Chst15, A6P07_19960, A6P07_19970, GCA_002079865_01138, A6M23_06910, A6M23_05000, lex1, A6P07_09425, GCA_002079865_01910, nhaP2, A6M23_04225, rhlA, Chst15-2, GCA_002079865_02764, A6P07_04025, htrA, alaS, A6M23_12510, rimL, A6M23_12500, GCA_002079865_03539, A6M23_12495, degP_2, degP_3, GCA_002079865_04069, GCA_002079865_04218 -> Mostly uncharacterized, incl. Trypsin-like peptidase domain, and Sulfotransferase family
Chst15, A6P07_19960, A6P07_19970, GCA_002079865_01138, A6M23_06910, A6M23_05000, lex1, A6P07_09425, GCA_002079865_01910, nhaP2, Chst15-2, alaS, A6M23_12510, rimL, A6M23_12500, GCA_002079865_03539, A6M23_12495, degP_2, degP_3, GCA_002079865_04069 -> Mixed, incl. Sulfotransferase family, and Peptidase S1C, Do
Chst15, A6P07_19960, A6P07_19970, GCA_002079865_01138, A6M23_06910, A6M23_05000, lex1, A6P07_09425, GCA_002079865_01910, nhaP2, Chst15-2, alaS, degP_2, degP_3, GCA_002079865_04069 -> Mixed, incl. Sulfotransferase family, and Peptidase S1C, Do
A6M23_06910, A6M23_05000, alaS, degP_2, degP_3, GCA_002079865_04069 -> Mixed, incl. Peptidase S1C, Do, and DHHA1 domain
lex1, A6P07_09425, GCA_002079865_01910, nhaP2, Chst15-2 -> Mixed, incl. Sulfotransferase family, and Cation/H+ exchanger
A6M23_12510, rimL, A6M23_12500, GCA_002079865_03539, A6M23_12495 -> Mixed, incl. Sister chromatid cohesion, and Uncharacterised protein family UPF0060
rpsO, rpsB, rpsQ, rplD, rpsJ, rpsL -> Small ribosomal subunit, and rRNA-binding
GCA_002079865_03678, GCA_002079865_03679, bepA, lolB, A6M23_02700, A6P07_01620, A6P07_01615, GCA_002079865_03689 -> Mixed, incl. PrlF antitoxin, and Lipoprotein localization to membrane
GCA_002079865_01129, nirQ_1, ssb_4, GCA_002079865_01132, GCA_002079865_01134, GCA_002079865_01135, GCA_002079865_01136, GCA_002079865_01137, GCA_002079865_01139, GCA_002079865_01140 -> Mixed, incl. PD-(D/E)XK nuclease superfamily, and CbbQ/NirQ/NorQ C-terminal
ssb_4, GCA_002079865_01132, GCA_002079865_01134, GCA_002079865_01135, GCA_002079865_01136 -> Mixed, incl. PD-(D/E)XK nuclease superfamily, and Single-strand binding protein family
GCA_002079865_00482, GCA_002079865_01594, GCA_002079865_01595, bioB_1, A6M23_03295, rnt, fetB, ate, aat, htpX, bioD1, bioC_2, bioH, bioF_2, trmL, A6M23_03230, egtB, dinB, A6M23_10720, A6M23_10725, A6M23_10730, bioK -> Mixed, incl. Biotin metabolism, and Leucyltransferase activity
GCA_002079865_00482, bioB_1, A6M23_03295, rnt, fetB, ate, aat, htpX, bioD1, bioC_2, bioH, bioF_2, trmL, A6M23_03230, bioK -> Mixed, incl. Biotin metabolism, and Leucyltransferase activity
bioB_1, bioD1, bioC_2, bioH, bioF_2, bioK -> Biotin metabolic process, and Biotin biosynthesis
A6M23_03295, rnt, fetB, ate, aat -> Leucyltransferase activity, and Cellular iron ion homeostasis
GCA_002079865_01594, GCA_002079865_01595, egtB, dinB, A6M23_10720, A6M23_10725, A6M23_10730 -> Mixed, incl. UmuC domain, and Nucleus
A6P07_03970, A6M23_08480, ndhC, nuoB_1, nqo5, nuoD, nqo2, nuoF_1, Ndufs1, nuoH_1, nuoI_1, nuoJ_1, nuoK-2, nuoL_3, nuoM_1, nuoN_1, A6P07_05215, cyoC_1, cyoB_1, cyoA_1, GCA_002079865_01301, cyoC_2, cyoB_2, cyoA_2, GCA_002079865_01817, qcrB, menH_3, acpP_3, nuoN_2, nuoM_2, nuoL_5, nuoK, nuoJ_2, nuoI_2, nuoH_2, nuoH_3, nuoG, nuoF_2, NuoE, nuoB_2, nuoA, A6P07_03520, Ndufa9, fdx_2 -> Oxidative phosphorylation, and Ubiquinone metabolic process
A6P07_03970, A6M23_08480, ndhC, nuoB_1, nqo5, nuoD, nqo2, nuoF_1, Ndufs1, nuoH_1, nuoI_1, nuoJ_1, nuoK-2, nuoL_3, nuoM_1, nuoN_1, GCA_002079865_01817, qcrB, acpP_3, nuoN_2, nuoM_2, nuoL_5, nuoK, nuoJ_2, nuoI_2, nuoH_2, nuoH_3, nuoG, nuoF_2, NuoE, nuoB_2, nuoA, A6P07_03520, Ndufa9, fdx_2 -> Oxidoreductase activity, acting on NAD(P)H, quinone or similar compound as acceptor, and NuoE domain
ndhC, nuoB_1, nqo5, nuoD, nqo2, nuoF_1, Ndufs1, nuoH_1, nuoI_1, nuoJ_1, nuoK-2, nuoL_3, nuoM_1, nuoN_1, nuoN_2, nuoM_2, nuoL_5, nuoK, nuoJ_2, nuoI_2, nuoH_2, nuoH_3, nuoG, nuoF_2, NuoE, nuoB_2, nuoA -> Oxidoreductase activity, acting on NAD(P)H, quinone or similar compound as acceptor
ndhC, nuoB_1, nqo5, nuoD, nqo2, nuoF_1, Ndufs1, nuoH_1, nuoI_1, nuoJ_1, nuoK-2, nuoM_1, nuoN_1 -> Quinone
nuoH_1, nuoJ_1, nuoK-2, nuoM_1, nuoN_1 -> NADH:ubiquinone oxidoreductase, and NADH-ubiquinone oxidoreductase chain 4L/K
